Pathway: Glutathione metabolism - Candidatus Rhabdochlamydia oedothoracis
KEGG pathway rhaw00480
Organism: Candidatus Rhabdochlamydia oedothoracis (Prokaryotes > Bacteria > Chlamydiota > Rhabdochlamydia)
The steps and any description are KEGG's general ones. This genome's genes are matched to them by orthology.
Class: Metabolism > Metabolism of other amino acids

Reactions
* Cys-Gly => Glycine + L-Cysteine. Cys-Gly + H2O <=> L-Cysteine + Glycine (R00899, EC 3.4.11.1). Catalysed by leucyl aminopeptidase: RHABOEDO_001252.
* R-S-Cysteinylglycine => S-Substituted L-cysteine + Glycine. R-S-Cysteinylglycine + H2O <=> S-Substituted L-cysteine + Glycine (R04951, EC 3.4.11.1). Catalysed by leucyl aminopeptidase: RHABOEDO_001252.
* NADP+ => NADPH. Isocitrate + NADP+ <=> 2-Oxoglutarate + CO2 + NADPH + H+ (R00267, EC 1.1.1.42). Catalysed by isocitrate dehydrogenase: RHABOEDO_001710.
* NADP+ => NADPH. 6-Phospho-D-gluconate + NADP+ <=> D-Ribulose 5-phosphate + CO2 + NADPH + H+ (R01528, EC 1.1.1.44). Catalysed by 6-phosphogluconate dehydrogenase: RHABOEDO_001483.
* NADP+ => NADPH. beta-D-Glucose 6-phosphate + NADP+ <=> D-Glucono-1,5-lactone 6-phosphate + NADPH + H+ (R02736, EC 1.1.1.363, 1.1.1.49). Catalysed by glucose-6-phosphate 1-dehydrogenase: RHABOEDO_001108.
